ecModel_batch_curated (Yeast-Species-GEMs, ec_Lachancea_fermentati_GEM): Lysine biosynthesis
Organism: Lachancea fermentati
32 reactions and 14 genes.

1. homocitrate synthase (r_0543), EC 2.3.3.14
   2-oxoglutarate + acetyl-CoA + H2O → CoA + H+ + homocitrate  (nucleus)
   Genes: A0A1G4MIE8_LACFM or A0A1G4MIE8_LACFM

2. homocitrate synthase (r_1838), EC 2.3.3.14
   2-oxoglutarate + acetyl-CoA + H2O → CoA + H+ + homocitrate  (mitochondrion)
   Genes: A0A1G4MIE8_LACFM or A0A1G4MIE8_LACFM

3. 2-methylcitrate dehydratase (arm) (arm_r_0027)
   homocitrate → pmet_r_0027  (mitochondrion)
   Genes: A0A1G4MJS0_LACFM or A0A1G4MJQ2_LACFM

4. 2-methylcitrate dehydratase (No1) (r_0027No1)
   pmet_r_0027 [mitochondrion] + 0.00011111 prot_A0A1G4MJS0 [cytoplasm] → but-1-ene-1,2,4-tricarboxylic acid [mitochondrion] + H2O [mitochondrion]
   Genes: A0A1G4MJS0_LACFM

5. homoacontinate hydratase (arm) (arm_r_0542)
   but-1-ene-1,2,4-tricarboxylic acid + H2O → pmet_r_0542  (mitochondrion)
   Genes: A0A1G4MJS0_LACFM or A0A1G4MJQ2_LACFM or A0A1G4MGT4_LACFM or A0A1G4MAY9_LACFM

6. homoacontinate hydratase (No1) (r_0542No1)
   0.00011111 prot_A0A1G4MJS0 [cytoplasm] + pmet_r_0542 [mitochondrion] → homoisocitrate [mitochondrion]
   Genes: A0A1G4MJS0_LACFM

7. homoisocitrate dehydrogenase (r_0545), EC 1.1.1.87
   homoisocitrate + NAD → 2-oxoadipic acid + CO2 + H+ + NADH  (mitochondrion)
   Genes: A0A1G4MDE9_LACFM

8. homoacontinate hydratase (reversible) (arm) (arm_r_0542_REV)
   homoisocitrate → pmet_r_0542_REV  (mitochondrion)
   Genes: A0A1G4MJS0_LACFM or A0A1G4MJQ2_LACFM or A0A1G4MGT4_LACFM or A0A1G4MAY9_LACFM

9. homoacontinate hydratase (reversible) (No1) (r_0542_REVNo1)
   0.00011111 prot_A0A1G4MJS0 [cytoplasm] + pmet_r_0542_REV [mitochondrion] → but-1-ene-1,2,4-tricarboxylic acid [mitochondrion] + H2O [mitochondrion]
   Genes: A0A1G4MJS0_LACFM

10. 2-methylcitrate dehydratase (reversible) (arm) (arm_r_0027_REV)
   but-1-ene-1,2,4-tricarboxylic acid + H2O → pmet_r_0027_REV  (mitochondrion)
   Genes: A0A1G4MJS0_LACFM or A0A1G4MJQ2_LACFM

11. 2-methylcitrate dehydratase (reversible) (No1) (r_0027_REVNo1)
   0.00011111 prot_A0A1G4MJS0 [cytoplasm] + pmet_r_0027_REV [mitochondrion] → homocitrate [mitochondrion]
   Genes: A0A1G4MJS0_LACFM

12. 2-methylcitrate dehydratase (reversible) (No2) (r_0027_REVNo2)
   0.00011111 prot_A0A1G4MJQ2 [cytoplasm] + pmet_r_0027_REV [mitochondrion] → homocitrate [mitochondrion]
   Genes: A0A1G4MJQ2_LACFM

13. homoacontinate hydratase (reversible) (No2) (r_0542_REVNo2)
   1.382e-10 prot_A0A1G4MJQ2 [cytoplasm] + pmet_r_0542_REV [mitochondrion] → but-1-ene-1,2,4-tricarboxylic acid [mitochondrion] + H2O [mitochondrion]
   Genes: A0A1G4MJQ2_LACFM

14. homoacontinate hydratase (reversible) (No3) (r_0542_REVNo3)
   1.382e-10 prot_A0A1G4MGT4 [cytoplasm] + pmet_r_0542_REV [mitochondrion] → but-1-ene-1,2,4-tricarboxylic acid [mitochondrion] + H2O [mitochondrion]
   Genes: A0A1G4MGT4_LACFM

15. homoacontinate hydratase (reversible) (No4) (r_0542_REVNo4)
   1.382e-10 prot_A0A1G4MAY9 [cytoplasm] + pmet_r_0542_REV [mitochondrion] → but-1-ene-1,2,4-tricarboxylic acid [mitochondrion] + H2O [mitochondrion]
   Genes: A0A1G4MAY9_LACFM

16. homoacontinate hydratase (No2) (r_0542No2)
   0.00011111 prot_A0A1G4MJQ2 [cytoplasm] + pmet_r_0542 [mitochondrion] → homoisocitrate [mitochondrion]
   Genes: A0A1G4MJQ2_LACFM

17. homoacontinate hydratase (No3) (r_0542No3)
   0.00037037 prot_A0A1G4MGT4 [cytoplasm] + pmet_r_0542 [mitochondrion] → homoisocitrate [mitochondrion]
   Genes: A0A1G4MGT4_LACFM

18. homoacontinate hydratase (No4) (r_0542No4)
   0.00037037 prot_A0A1G4MAY9 [cytoplasm] + pmet_r_0542 [mitochondrion] → homoisocitrate [mitochondrion]
   Genes: A0A1G4MAY9_LACFM

19. 2-methylcitrate dehydratase (No2) (r_0027No2)
   pmet_r_0027 [mitochondrion] + 0.00011111 prot_A0A1G4MJQ2 [cytoplasm] → but-1-ene-1,2,4-tricarboxylic acid [mitochondrion] + H2O [mitochondrion]
   Genes: A0A1G4MJQ2_LACFM

20. aspartate kinase (No1) (r_0215No1)
   ATP + L-aspartate + 1.2237e-06 prot_A0A1G4M847 → 4-phospho-L-aspartate + ADP  (cytoplasm)
   Genes: A0A1G4M847_LACFM

21. aspartate-semialdehyde dehydrogenase (r_0219), EC 1.2.1.11
   4-phospho-L-aspartate + H+ + NADPH → L-aspartate 4-semialdehyde + NADP(+) + phosphate  (cytoplasm)
   Genes: A0A1G4MJW9_LACFM

22. homoserine dehydrogenase (NADH) (r_0546), EC 1.1.1.3
   H+ + L-aspartate 4-semialdehyde + NADH → L-homoserine + NAD  (cytoplasm)
   Genes: A0A1G4M699_LACFM

23. homoserine dehydrogenase (NADP) (r_0547), EC 1.1.1.3
   H+ + L-aspartate 4-semialdehyde + NADPH → L-homoserine + NADP(+)  (cytoplasm)
   Genes: A0A1G4M699_LACFM

24. 2-aminoadipate transaminase (r_0018), EC 2.6.1.39, 2.6.1.57, 2.6.1.7
   2-oxoadipic acid + L-glutamate → 2-oxoglutarate + L-2-aminoadipate  (cytoplasm)
   Genes: A0A1G4MKC8_LACFM or A0A1G4MG74_LACFM or A0A1G4MF37_LACFM

25. phenylalanine transaminase (r_0851), EC 2.6.1.39, 2.6.1.57
   2-oxoglutarate + L-phenylalanine → keto-phenylpyruvate + L-glutamate  (cytoplasm)
   Genes: A0A1G4MG74_LACFM

26. phenylalanine transaminase (reversible) (r_0851_REV), EC 2.6.1.39, 2.6.1.57
   keto-phenylpyruvate + L-glutamate → 2-oxoglutarate + L-phenylalanine  (cytoplasm)
   Genes: A0A1G4MG74_LACFM

27. tryptophan transaminase (r_1056), EC 2.6.1.39, 2.6.1.57
   2-oxoglutarate + L-tryptophan → indole-3-pyruvate + L-glutamate  (cytoplasm)
   Genes: A0A1G4MG74_LACFM

28. saccharopine dehydrogenase (NADP, L-glutamate forming) (r_0989), EC 1.5.1.10
   H+ + L-allysine + L-glutamate + NADPH → H2O + L-saccharopine + NADP(+)  (cytoplasm)
   Genes: A0A1G4M8X1_LACFM

29. saccharopine dehydrogenase (NAD, L-lysine forming) (No1) (r_0988No1)
   H2O + L-saccharopine + NAD + 1.4775e-05 prot_A0A1G4MAH1 → 2-oxoglutarate + H+ + L-lysine + NADH  (cytoplasm)
   Genes: A0A1G4MAH1_LACFM

30. 2-aminoadipate transaminase (reversible) (r_0018_REV), EC 2.6.1.39, 2.6.1.57, 2.6.1.7
   2-oxoglutarate + L-2-aminoadipate → 2-oxoadipic acid + L-glutamate  (cytoplasm)
   Genes: A0A1G4MKC8_LACFM or A0A1G4MG74_LACFM or A0A1G4MF37_LACFM

31. tyrosine transaminase (r_1063), EC 2.6.1.39, 2.6.1.57
   3-(4-hydroxyphenyl)pyruvate + L-glutamate → 2-oxoglutarate + L-tyrosine  (cytoplasm)
   Genes: A0A1G4MG74_LACFM

32. tyrosine transaminase (reversible) (r_1063_REV), EC 2.6.1.39, 2.6.1.57
   2-oxoglutarate + L-tyrosine → 3-(4-hydroxyphenyl)pyruvate + L-glutamate  (cytoplasm)
   Genes: A0A1G4MG74_LACFM